Thiamine biosynthesis in Luteitalea pratensis DSM 100886

Genome GCF_001618865.1 (Acidobacteriota); 7 of 11 orthologous groups present.

- ThiC, 4-amino-2-methyl-5-hydroxymethylpyrimidine (HMP) synthase ThiC (COG0422; EC 4.1.99.17): LuPra_RS29140 (WP_157899833.1, 577 aa)
  5-amino-1-(5-phospho-beta-D-ribosyl)imidazole + S-adenosyl-L-methionine = 4-amino-2-methyl-5-(phosphooxymethyl)pyrimidine + CO + 5'-deoxyadenosine + formate + L-methionine + 3 H(+)
- ThiD, Hydroxymethylpyrimidine/phosphomethylpyrimidine kinase (COG0351; EC 2.7.1.49;EC 2.7.4.7): LuPra_RS28925 (WP_110173987.1, 267 aa)
  4-amino-5-hydroxymethyl-2-methylpyrimidine + ATP = 4-amino-2-methyl-5-(phosphooxymethyl)pyrimidine + ADP + H(+); 4-amino-2-methyl-5-(phosphooxymethyl)pyrimidine + ATP = 4-amino-2-methyl-5-(diphosphooxymethyl)pyrimidine + ADP
- ThiS, Sulfur carrier protein ThiS (COG2104): LuPra_RS24650 (WP_110173218.1, 66 aa)
- ThiE, Thiamine monophosphate synthase (COG0352; EC 2.5.1.3): LuPra_RS20800 (WP_234800488.1, 217 aa), LuPra_RS20995 (WP_110172560.1, 222 aa)
  (1) 2-[(2R,5Z)-2-carboxy-4-methylthiazol-5(2H)-ylidene]ethyl phosphate + 4-amino-2-methyl-5-(diphosphooxymethyl)pyrimidine + 2 H(+) = thiamine phosphate + CO2 + diphosphate. (2) 2-(2-carboxy-4-methylthiazol-5-yl)ethyl phosphate + 4-amino-2-methyl-5-(diphosphooxymethyl)pyrimidine + 2 H(+) = thiamine phosphate + CO2 + diphosphate. (3) 4-methyl-5-(2-phosphooxyethyl)-thiazole + 4-amino-2-methyl-5-(diphosphooxymethyl)pyrimidine + H(+) = thiamine phosphate + diphosphate
- ThiG, Thiazole synthase ThiGH, ThiG subunit (COG2022; EC 2.8.1.10): LuPra_RS24660 (WP_110173220.1, 261 aa)
  [ThiS sulfur-carrier protein]-C-terminal-Gly-aminoethanethioate + 2-iminoacetate + 1-deoxy-D-xylulose 5-phosphate = [ThiS sulfur-carrier protein]-C-terminal Gly-Gly + 2-[(2R,5Z)-2-carboxy-4-methylthiazol-5(2H)-ylidene]ethyl phosphate + 2 H2O + H(+)
- ThiH, 2-iminoacetate synthase ThiH (COG1060; EC 4.1.99.19): LuPra_RS03880 (WP_110169537.1, 364 aa), LuPra_RS22140 (WP_110172767.1, 402 aa), LuPra_RS32200 (WP_162271467.1, 308 aa)
  L-tyrosine + S-adenosyl-L-methionine + NADPH = 2-iminoacetate + 4-methylphenol + 5'-deoxyadenosine + L-methionine + NADP(+)
- ThiL, Thiamine monophosphate kinase (COG0611; EC 2.7.4.16): LuPra_RS14215 (WP_157899184.1, 389 aa)
  thiamine phosphate + ATP = thiamine diphosphate + ADP
Not found in this genome: ThiI (COG0301), ThiM (COG2145), ThiN (COG1564), ThiR (COG1992)
